Fatty acid biosynthesis in Candidatus Portiera aleyrodidarum BT-B-HRs
Subsystem of KBase model GCF_000300075.1, a genome-scale metabolic model of Candidatus Portiera aleyrodidarum BT-B-HRs. It holds 7 reactions.
The model file names no subsystems; reactions are grouped by the subsystem or pathway that their identifiers have in BiGG, VMH, KEGG or MetaCyc, so a group may be only a fragment of its pathway.

1. fatty-acid--CoA ligase (tetradecenoate), peroxisomal
   PPi + AMP + Tetradecenoyl-CoA -> ATP + CoA + tetradecenoate  (cytosol)

2. FabH, EC 2.3.1.180
   CoA + CO2 + Acetoacetyl-ACP -> Acetyl-CoA + Malonyl-acyl-carrierprotein-  (cytosol)

3. fatty-acyl-ACP synthase (n-C18:0ACP), mitochondrial
   2 NADPH + 2 H+ + Malonyl-acyl-carrierprotein- + Palmitoyl-ACP -> H2O + 2 NADP + CO2 + ACP + Octadecanoyl-ACP  (cytosol)

4. fatty-acyl-ACP synthase (n-C14:1ACP), mitochondrial
   3 H2O + 3 NADP + CO2 + ACP + Tetradecenoyl-ACP -> 3 NADPH + O2 + 2 H+ + Dodecanoyl-ACP + Malonyl-acyl-carrierprotein-  (cytosol)

5. fatty-acyl-ACP synthase (n-C18:2ACP), mitochondrial
   5 H2O + 4 NADP + CO2 + ACP + Octadecynoyl-ACP -> 4 NADPH + 2 O2 + 4 H+ + Malonyl-acyl-carrierprotein- + Palmitoyl-ACP  (cytosol)

6. fatty-acyl-ACP synthase (n-C16:0ACP), mitochondrial
   H2O + 2 NADP + CO2 + ACP + Palmitoyl-ACP -> 2 NADPH + H+ + Myristoyl-ACP + Malonyl-acyl-carrierprotein-  (cytosol)

7. fatty-acid--CoA ligase (octadecynoate), EC 6.2.1.3
   PPi + AMP + Octadecynoyl-CoA -> ATP + CoA + octadecynoate  (cytosol)